One subsystem of ecModel_batch (Yeast-Species-GEMs, ec_Saccharomyces_cerevisiae_GEM), a genome-scale metabolic model of Saccharomyces cerevisiae S288C: 1191 reactions and 42 genes (part 6 of 11).

680. PE phospholipase A2 (1-16:0, 2-16:1), lipid particle (No2)
   2.2584e-05 prot_Q12043 [cytoplasm] + pmet_r_3324 [lipid particle] → H+ [lipid particle] + palmitoleate [lipid particle] + 1-acylglycerophosphoethanolamine (16:0) [lipid particle]
   Genes: TGL5

681. PE phospholipase A2 (1-16:1, 2-16:1), lipid particle (arm)
   H2O + phosphatidylethanolamine (1-16:1, 2-16:1) → pmet_r_3325  (lipid particle)
   Genes: TGL4 or TGL5

682. PE phospholipase A2 (1-16:1, 2-16:1), lipid particle (No1)
   2.2584e-05 prot_P36165 [cytoplasm] + pmet_r_3325 [lipid particle] → H+ [lipid particle] + palmitoleate [lipid particle] + 1-acylglycerophosphoethanolamine (16:1) [lipid particle]
   Genes: TGL4

683. PE phospholipase A2 (1-16:1, 2-16:1), lipid particle (No2)
   2.2584e-05 prot_Q12043 [cytoplasm] + pmet_r_3325 [lipid particle] → H+ [lipid particle] + palmitoleate [lipid particle] + 1-acylglycerophosphoethanolamine (16:1) [lipid particle]
   Genes: TGL5

684. PE phospholipase A2 (1-18:0, 2-16:1), lipid particle (arm)
   H2O + phosphatidylethanolamine (1-18:0, 2-16:1) → pmet_r_3326  (lipid particle)
   Genes: TGL4 or TGL5

685. PE phospholipase A2 (1-18:0, 2-16:1), lipid particle (No1)
   2.2584e-05 prot_P36165 [cytoplasm] + pmet_r_3326 [lipid particle] → H+ [lipid particle] + palmitoleate [lipid particle] + 1-acylglycerophosphoethanolamine (18:0) [lipid particle]
   Genes: TGL4

686. PE phospholipase A2 (1-18:0, 2-16:1), lipid particle (No2)
   2.2584e-05 prot_Q12043 [cytoplasm] + pmet_r_3326 [lipid particle] → H+ [lipid particle] + palmitoleate [lipid particle] + 1-acylglycerophosphoethanolamine (18:0) [lipid particle]
   Genes: TGL5

687. PE phospholipase A2 (1-18:1, 2-16:1), lipid particle (arm)
   H2O + phosphatidylethanolamine (1-18:1, 2-16:1) → pmet_r_3327  (lipid particle)
   Genes: TGL4 or TGL5

688. PE phospholipase A2 (1-18:1, 2-16:1), lipid particle (No1)
   2.2584e-05 prot_P36165 [cytoplasm] + pmet_r_3327 [lipid particle] → H+ [lipid particle] + palmitoleate [lipid particle] + 1-acylglycerophosphoethanolamine (18:1) [lipid particle]
   Genes: TGL4

689. PE phospholipase A2 (1-18:1, 2-16:1), lipid particle (No2)
   2.2584e-05 prot_Q12043 [cytoplasm] + pmet_r_3327 [lipid particle] → H+ [lipid particle] + palmitoleate [lipid particle] + 1-acylglycerophosphoethanolamine (18:1) [lipid particle]
   Genes: TGL5

690. PE phospholipase A2 (1-16:0, 2-18:1), lipid particle (arm)
   H2O + phosphatidylethanolamine (1-16:0, 2-18:1) → pmet_r_3328  (lipid particle)
   Genes: TGL4 or TGL5

691. PE phospholipase A2 (1-16:0, 2-18:1), lipid particle (No1)
   2.2584e-05 prot_P36165 [cytoplasm] + pmet_r_3328 [lipid particle] → H+ [lipid particle] + oleate [lipid particle] + 1-acylglycerophosphoethanolamine (16:0) [lipid particle]
   Genes: TGL4

692. PE phospholipase A2 (1-16:0, 2-18:1), lipid particle (No2)
   2.2584e-05 prot_Q12043 [cytoplasm] + pmet_r_3328 [lipid particle] → H+ [lipid particle] + oleate [lipid particle] + 1-acylglycerophosphoethanolamine (16:0) [lipid particle]
   Genes: TGL5

693. PE phospholipase A2 (1-16:1, 2-18:1), lipid particle (arm)
   H2O + phosphatidylethanolamine (1-16:1, 2-18:1) → pmet_r_3329  (lipid particle)
   Genes: TGL4 or TGL5

694. PE phospholipase A2 (1-16:1, 2-18:1), lipid particle (No1)
   2.2584e-05 prot_P36165 [cytoplasm] + pmet_r_3329 [lipid particle] → H+ [lipid particle] + oleate [lipid particle] + 1-acylglycerophosphoethanolamine (16:1) [lipid particle]
   Genes: TGL4

695. PE phospholipase A2 (1-16:1, 2-18:1), lipid particle (No2)
   2.2584e-05 prot_Q12043 [cytoplasm] + pmet_r_3329 [lipid particle] → H+ [lipid particle] + oleate [lipid particle] + 1-acylglycerophosphoethanolamine (16:1) [lipid particle]
   Genes: TGL5

696. PE phospholipase A2 (1-18:0, 2-18:1), lipid particle (arm)
   H2O + phosphatidylethanolamine (1-18:0, 2-18:1) → pmet_r_3330  (lipid particle)
   Genes: TGL4 or TGL5

697. PE phospholipase A2 (1-18:0, 2-18:1), lipid particle (No1)
   2.2584e-05 prot_P36165 [cytoplasm] + pmet_r_3330 [lipid particle] → H+ [lipid particle] + oleate [lipid particle] + 1-acylglycerophosphoethanolamine (18:0) [lipid particle]
   Genes: TGL4

698. PE phospholipase A2 (1-18:0, 2-18:1), lipid particle (No2)
   2.2584e-05 prot_Q12043 [cytoplasm] + pmet_r_3330 [lipid particle] → H+ [lipid particle] + oleate [lipid particle] + 1-acylglycerophosphoethanolamine (18:0) [lipid particle]
   Genes: TGL5

699. PE phospholipase A2 (1-18:1, 2-18:1), lipid particle (arm)
   H2O + phosphatidylethanolamine (1-18:1, 2-18:1) → pmet_r_3331  (lipid particle)
   Genes: TGL4 or TGL5

700. PE phospholipase A2 (1-18:1, 2-18:1), lipid particle (No1)
   2.2584e-05 prot_P36165 [cytoplasm] + pmet_r_3331 [lipid particle] → H+ [lipid particle] + oleate [lipid particle] + 1-acylglycerophosphoethanolamine (18:1) [lipid particle]
   Genes: TGL4

701. PE phospholipase A2 (1-18:1, 2-18:1), lipid particle (No2)
   2.2584e-05 prot_Q12043 [cytoplasm] + pmet_r_3331 [lipid particle] → H+ [lipid particle] + oleate [lipid particle] + 1-acylglycerophosphoethanolamine (18:1) [lipid particle]
   Genes: TGL5

702. glycerol-3-phosphate dehydrogenase (fad) (No1)
   FAD [mitochondrion] + glycerol 3-phosphate [mitochondrion] + 7.6628e-05 prot_P32191 [cytoplasm] → dihydroxyacetone phosphate [mitochondrion] + FADH2 [mitochondrion]
   Genes: GUT2

703. glycerol-3-phosphate dehydrogenase (NAD) (arm)
   dihydroxyacetone phosphate + H+ + NADH → pmet_r_0492  (mitochondrion)
   Genes: GPD1 or GPD2

704. glycerol-3-phosphate dehydrogenase (NAD) (No1)
   7.1225e-07 prot_Q00055 [cytoplasm] + pmet_r_0492 [mitochondrion] → glycerol 3-phosphate [mitochondrion] + NAD [mitochondrion]
   Genes: GPD1

705. glycerol-3-phosphate dehydrogenase (NAD) (No2)
   7.1225e-07 prot_P41911 [cytoplasm] + pmet_r_0492 [mitochondrion] → glycerol 3-phosphate [mitochondrion] + NAD [mitochondrion]
   Genes: GPD2

706. CDP-diacylglycerol synthase (1-16:0, 2-16:1), mitochondrial membrane (No1)
   phosphatidate (1-16:0, 2-16:1) [mitochondrial membrane] + CTP [mitochondrial membrane] + H+ [mitochondrial membrane] + 3.1141e-05 prot_P38221 [cytoplasm] → diphosphate [mitochondrial membrane] + CDP-diacylglycerol (1-16:0, 2-16:1) [mitochondrial membrane]
   Genes: CDS1

707. phosphatidylglycerolphosphate synthase (1-16:0, 2-16:1), mitochondrial membrane (No1)
   CDP-diacylglycerol (1-16:0, 2-16:1) [mitochondrial membrane] + glycerol 3-phosphate [mitochondrial membrane] + 0.00011871 prot_P25578 [cytoplasm] → H+ [mitochondrial membrane] + CMP [mitochondrial membrane] + 3-(3-sn-phosphatidyl)-sn-glycerol 1-phosphate (1-16:0, 2-16:1) [mitochondrial membrane]
   Genes: PGS1

708. PGP phosphatase (1-16:0, 2-16:1), mitochondrial membrane (No1)
   3-(3-sn-phosphatidyl)-sn-glycerol 1-phosphate (1-16:0, 2-16:1) [mitochondrial membrane] + H2O [mitochondrial membrane] + 3.3347e-07 prot_P38812 [cytoplasm] → phosphatidylglycerol (1-16:0, 2-16:1) [mitochondrial membrane] + phosphate [mitochondrial membrane]
   Genes: GEP4

709. CL synthase (1-16:0, 2-16:1, 3-16:0, 4-16:1), mitochondrial membrane (No1)
   CDP-diacylglycerol (1-16:0, 2-16:1) [mitochondrial membrane] + phosphatidylglycerol (1-16:0, 2-16:1) [mitochondrial membrane] + 0.13537 prot_Q07560 [cytoplasm] → H+ [mitochondrial membrane] + CMP [mitochondrial membrane] + cardiolipin (1-16:0, 2-16:1, 3-16:0, 4-16:1) [mitochondrial membrane]
   Genes: CRD1

710. CL (1-16:0, 2-16:1, 3-16:0, 4-16:1) phospholipase (1-position), mitochondrial membrane (No1)
   H2O [mitochondrial membrane] + cardiolipin (1-16:0, 2-16:1, 3-16:0, 4-16:1) [mitochondrial membrane] + 1.7253e-06 prot_P53264 [cytoplasm] → H+ [mitochondrial membrane] + monolysocardiolipin (2-16:1, 3-16:0, 4-16:1) [mitochondrial membrane] + palmitate [mitochondrial membrane]
   Genes: CLD1

711. MLCL (2-16:1, 3-16:0, 4-16:1):PC (1-16:0, 2-16:1) acyltransferase, mitochondrial membrane (No1)
   monolysocardiolipin (2-16:1, 3-16:0, 4-16:1) [mitochondrial membrane] + phosphatidylcholine (1-16:0, 2-16:1) [mitochondrial membrane] + 8.2305e-06 prot_Q06510 [cytoplasm] → cardiolipin (1-16:1, 2-16:1, 3-16:0, 4-16:1) [mitochondrial membrane] + 1-acylglycerophosphocholine (16:0) [mitochondrial membrane]
   Genes: TAZ1

712. CL (1-16:1, 2-16:1, 3-16:0, 4-16:1) phospholipase (3-position), mitochondrial membrane (No1)
   H2O [mitochondrial membrane] + cardiolipin (1-16:1, 2-16:1, 3-16:0, 4-16:1) [mitochondrial membrane] + 1.7253e-06 prot_P53264 [cytoplasm] → H+ [mitochondrial membrane] + palmitate [mitochondrial membrane] + monolysocardiolipin (1-16:1, 2-16:1, 4-16:1) [mitochondrial membrane]
   Genes: CLD1

713. MLCL (1-16:1, 2-16:1, 4-16:1):PC (1-16:0, 2-16:1) acyltransferase, mitochondrial membrane (No1)
   monolysocardiolipin (1-16:1, 2-16:1, 4-16:1) [mitochondrial membrane] + phosphatidylcholine (1-16:0, 2-16:1) [mitochondrial membrane] + 8.2305e-06 prot_Q06510 [cytoplasm] → cardiolipin (1-16:1, 2-16:1, 3-16:1, 4-16:1) [mitochondrial membrane] + 1-acylglycerophosphocholine (16:0) [mitochondrial membrane]
   Genes: TAZ1

714. MLCL (2-16:1, 3-16:1, 4-16:1):PC (1-16:0, 2-16:1) acyltransferase, mitochondrial membrane (reversible) (No1)
   cardiolipin (1-16:1, 2-16:1, 3-16:1, 4-16:1) [mitochondrial membrane] + 1-acylglycerophosphocholine (16:0) [mitochondrial membrane] + 8.2305e-06 prot_Q06510 [cytoplasm] → monolysocardiolipin (2-16:1, 3-16:1, 4-16:1) [mitochondrial membrane] + phosphatidylcholine (1-16:0, 2-16:1) [mitochondrial membrane]
   Genes: TAZ1

715. MLCL (2-16:1, 3-16:1, 4-16:1):PC (1-16:0, 2-16:1) acyltransferase, mitochondrial membrane (No1)
   monolysocardiolipin (2-16:1, 3-16:1, 4-16:1) [mitochondrial membrane] + phosphatidylcholine (1-16:0, 2-16:1) [mitochondrial membrane] + 8.2305e-06 prot_Q06510 [cytoplasm] → cardiolipin (1-16:1, 2-16:1, 3-16:1, 4-16:1) [mitochondrial membrane] + 1-acylglycerophosphocholine (16:0) [mitochondrial membrane]
   Genes: TAZ1

716. MLCL (2-16:1, 3-16:1, 4-16:1):PC (1-16:1, 2-16:1) acyltransferase, mitochondrial membrane (reversible) (No1)
   cardiolipin (1-16:1, 2-16:1, 3-16:1, 4-16:1) [mitochondrial membrane] + 1-acylglycerophosphocholine (16:1) [mitochondrial membrane] + 8.2305e-06 prot_Q06510 [cytoplasm] → monolysocardiolipin (2-16:1, 3-16:1, 4-16:1) [mitochondrial membrane] + phosphatidylcholine (1-16:1, 2-16:1) [mitochondrial membrane]
   Genes: TAZ1

717. MLCL (2-16:1, 3-16:1, 4-16:1):PC (1-16:1, 2-16:1) acyltransferase, mitochondrial membrane (No1)
   monolysocardiolipin (2-16:1, 3-16:1, 4-16:1) [mitochondrial membrane] + phosphatidylcholine (1-16:1, 2-16:1) [mitochondrial membrane] + 8.2305e-06 prot_Q06510 [cytoplasm] → cardiolipin (1-16:1, 2-16:1, 3-16:1, 4-16:1) [mitochondrial membrane] + 1-acylglycerophosphocholine (16:1) [mitochondrial membrane]
   Genes: TAZ1

718. MLCL (2-16:1, 3-16:1, 4-16:1):PC (1-18:0, 2-16:1) acyltransferase, mitochondrial membrane (reversible) (No1)
   cardiolipin (1-16:1, 2-16:1, 3-16:1, 4-16:1) [mitochondrial membrane] + 1-acylglycerophosphocholine (18:0) [mitochondrial membrane] + 8.2305e-06 prot_Q06510 [cytoplasm] → monolysocardiolipin (2-16:1, 3-16:1, 4-16:1) [mitochondrial membrane] + phosphatidylcholine (1-18:0, 2-16:1) [mitochondrial membrane]
   Genes: TAZ1

719. MLCL (2-16:1, 3-16:1, 4-16:1):PC (1-18:0, 2-16:1) acyltransferase, mitochondrial membrane (No1)
   monolysocardiolipin (2-16:1, 3-16:1, 4-16:1) [mitochondrial membrane] + phosphatidylcholine (1-18:0, 2-16:1) [mitochondrial membrane] + 8.2305e-06 prot_Q06510 [cytoplasm] → cardiolipin (1-16:1, 2-16:1, 3-16:1, 4-16:1) [mitochondrial membrane] + 1-acylglycerophosphocholine (18:0) [mitochondrial membrane]
   Genes: TAZ1

720. MLCL (2-16:1, 3-16:1, 4-16:1):PC (1-18:1, 2-16:1) acyltransferase, mitochondrial membrane (reversible) (No1)
   cardiolipin (1-16:1, 2-16:1, 3-16:1, 4-16:1) [mitochondrial membrane] + 1-acylglycerophosphocholine (18:1) [mitochondrial membrane] + 8.2305e-06 prot_Q06510 [cytoplasm] → monolysocardiolipin (2-16:1, 3-16:1, 4-16:1) [mitochondrial membrane] + phosphatidylcholine (1-18:1, 2-16:1) [mitochondrial membrane]
   Genes: TAZ1

721. MLCL (2-16:1, 3-16:1, 4-16:1):PC (1-18:1, 2-16:1) acyltransferase, mitochondrial membrane (No1)
   monolysocardiolipin (2-16:1, 3-16:1, 4-16:1) [mitochondrial membrane] + phosphatidylcholine (1-18:1, 2-16:1) [mitochondrial membrane] + 8.2305e-06 prot_Q06510 [cytoplasm] → cardiolipin (1-16:1, 2-16:1, 3-16:1, 4-16:1) [mitochondrial membrane] + 1-acylglycerophosphocholine (18:1) [mitochondrial membrane]
   Genes: TAZ1

722. MLCL (1-16:1, 2-16:1, 4-16:1):PC (1-16:0, 2-16:1) acyltransferase, mitochondrial membrane (reversible) (No1)
   cardiolipin (1-16:1, 2-16:1, 3-16:1, 4-16:1) [mitochondrial membrane] + 1-acylglycerophosphocholine (16:0) [mitochondrial membrane] + 8.2305e-06 prot_Q06510 [cytoplasm] → monolysocardiolipin (1-16:1, 2-16:1, 4-16:1) [mitochondrial membrane] + phosphatidylcholine (1-16:0, 2-16:1) [mitochondrial membrane]
   Genes: TAZ1

723. MLCL (1-16:1, 2-16:1, 4-16:1):PC (1-16:1, 2-16:1) acyltransferase, mitochondrial membrane (No1)
   monolysocardiolipin (1-16:1, 2-16:1, 4-16:1) [mitochondrial membrane] + phosphatidylcholine (1-16:1, 2-16:1) [mitochondrial membrane] + 8.2305e-06 prot_Q06510 [cytoplasm] → cardiolipin (1-16:1, 2-16:1, 3-16:1, 4-16:1) [mitochondrial membrane] + 1-acylglycerophosphocholine (16:1) [mitochondrial membrane]
   Genes: TAZ1

724. MLCL (1-16:1, 2-16:1, 4-16:1):PC (1-16:1, 2-16:1) acyltransferase, mitochondrial membrane (reversible) (No1)
   cardiolipin (1-16:1, 2-16:1, 3-16:1, 4-16:1) [mitochondrial membrane] + 1-acylglycerophosphocholine (16:1) [mitochondrial membrane] + 8.2305e-06 prot_Q06510 [cytoplasm] → monolysocardiolipin (1-16:1, 2-16:1, 4-16:1) [mitochondrial membrane] + phosphatidylcholine (1-16:1, 2-16:1) [mitochondrial membrane]
   Genes: TAZ1

725. MLCL (1-16:1, 2-16:1, 4-16:1):PC (1-18:0, 2-16:1) acyltransferase, mitochondrial membrane (No1)
   monolysocardiolipin (1-16:1, 2-16:1, 4-16:1) [mitochondrial membrane] + phosphatidylcholine (1-18:0, 2-16:1) [mitochondrial membrane] + 8.2305e-06 prot_Q06510 [cytoplasm] → cardiolipin (1-16:1, 2-16:1, 3-16:1, 4-16:1) [mitochondrial membrane] + 1-acylglycerophosphocholine (18:0) [mitochondrial membrane]
   Genes: TAZ1

726. MLCL (1-16:1, 2-16:1, 4-16:1):PC (1-18:0, 2-16:1) acyltransferase, mitochondrial membrane (reversible) (No1)
   cardiolipin (1-16:1, 2-16:1, 3-16:1, 4-16:1) [mitochondrial membrane] + 1-acylglycerophosphocholine (18:0) [mitochondrial membrane] + 8.2305e-06 prot_Q06510 [cytoplasm] → monolysocardiolipin (1-16:1, 2-16:1, 4-16:1) [mitochondrial membrane] + phosphatidylcholine (1-18:0, 2-16:1) [mitochondrial membrane]
   Genes: TAZ1

727. MLCL (1-16:1, 2-16:1, 4-16:1):PC (1-18:1, 2-16:1) acyltransferase, mitochondrial membrane (No1)
   monolysocardiolipin (1-16:1, 2-16:1, 4-16:1) [mitochondrial membrane] + phosphatidylcholine (1-18:1, 2-16:1) [mitochondrial membrane] + 8.2305e-06 prot_Q06510 [cytoplasm] → cardiolipin (1-16:1, 2-16:1, 3-16:1, 4-16:1) [mitochondrial membrane] + 1-acylglycerophosphocholine (18:1) [mitochondrial membrane]
   Genes: TAZ1

728. MLCL (1-16:1, 2-16:1, 4-16:1):PC (1-18:1, 2-16:1) acyltransferase, mitochondrial membrane (reversible) (No1)
   cardiolipin (1-16:1, 2-16:1, 3-16:1, 4-16:1) [mitochondrial membrane] + 1-acylglycerophosphocholine (18:1) [mitochondrial membrane] + 8.2305e-06 prot_Q06510 [cytoplasm] → monolysocardiolipin (1-16:1, 2-16:1, 4-16:1) [mitochondrial membrane] + phosphatidylcholine (1-18:1, 2-16:1) [mitochondrial membrane]
   Genes: TAZ1

729. MLCL (1-16:1, 2-16:1, 4-16:1):PC (1-16:0, 2-18:1) acyltransferase, mitochondrial membrane (No1)
   monolysocardiolipin (1-16:1, 2-16:1, 4-16:1) [mitochondrial membrane] + phosphatidylcholine (1-16:0, 2-18:1) [mitochondrial membrane] + 8.2305e-06 prot_Q06510 [cytoplasm] → cardiolipin (1-16:1, 2-16:1, 3-18:1, 4-16:1) [mitochondrial membrane] + 1-acylglycerophosphocholine (16:0) [mitochondrial membrane]
   Genes: TAZ1

730. MLCL (2-16:1, 3-18:1, 4-16:1):PC (1-16:0, 2-16:1) acyltransferase, mitochondrial membrane (reversible) (No1)
   cardiolipin (1-16:1, 2-16:1, 3-18:1, 4-16:1) [mitochondrial membrane] + 1-acylglycerophosphocholine (16:0) [mitochondrial membrane] + 8.2305e-06 prot_Q06510 [cytoplasm] → monolysocardiolipin (2-16:1, 3-18:1, 4-16:1) [mitochondrial membrane] + phosphatidylcholine (1-16:0, 2-16:1) [mitochondrial membrane]
   Genes: TAZ1

731. MLCL (2-16:1, 3-18:1, 4-16:1):PC (1-16:0, 2-16:1) acyltransferase, mitochondrial membrane (No1)
   monolysocardiolipin (2-16:1, 3-18:1, 4-16:1) [mitochondrial membrane] + phosphatidylcholine (1-16:0, 2-16:1) [mitochondrial membrane] + 8.2305e-06 prot_Q06510 [cytoplasm] → cardiolipin (1-16:1, 2-16:1, 3-18:1, 4-16:1) [mitochondrial membrane] + 1-acylglycerophosphocholine (16:0) [mitochondrial membrane]
   Genes: TAZ1

732. MLCL (2-16:1, 3-18:1, 4-16:1):PC (1-16:1, 2-16:1) acyltransferase, mitochondrial membrane (reversible) (No1)
   cardiolipin (1-16:1, 2-16:1, 3-18:1, 4-16:1) [mitochondrial membrane] + 1-acylglycerophosphocholine (16:1) [mitochondrial membrane] + 8.2305e-06 prot_Q06510 [cytoplasm] → monolysocardiolipin (2-16:1, 3-18:1, 4-16:1) [mitochondrial membrane] + phosphatidylcholine (1-16:1, 2-16:1) [mitochondrial membrane]
   Genes: TAZ1

733. MLCL (2-16:1, 3-18:1, 4-16:1):PC (1-16:1, 2-16:1) acyltransferase, mitochondrial membrane (No1)
   monolysocardiolipin (2-16:1, 3-18:1, 4-16:1) [mitochondrial membrane] + phosphatidylcholine (1-16:1, 2-16:1) [mitochondrial membrane] + 8.2305e-06 prot_Q06510 [cytoplasm] → cardiolipin (1-16:1, 2-16:1, 3-18:1, 4-16:1) [mitochondrial membrane] + 1-acylglycerophosphocholine (16:1) [mitochondrial membrane]
   Genes: TAZ1

734. MLCL (2-16:1, 3-18:1, 4-16:1):PC (1-18:0, 2-16:1) acyltransferase, mitochondrial membrane (reversible) (No1)
   cardiolipin (1-16:1, 2-16:1, 3-18:1, 4-16:1) [mitochondrial membrane] + 1-acylglycerophosphocholine (18:0) [mitochondrial membrane] + 8.2305e-06 prot_Q06510 [cytoplasm] → monolysocardiolipin (2-16:1, 3-18:1, 4-16:1) [mitochondrial membrane] + phosphatidylcholine (1-18:0, 2-16:1) [mitochondrial membrane]
   Genes: TAZ1

735. MLCL (2-16:1, 3-18:1, 4-16:1):PC (1-18:0, 2-16:1) acyltransferase, mitochondrial membrane (No1)
   monolysocardiolipin (2-16:1, 3-18:1, 4-16:1) [mitochondrial membrane] + phosphatidylcholine (1-18:0, 2-16:1) [mitochondrial membrane] + 8.2305e-06 prot_Q06510 [cytoplasm] → cardiolipin (1-16:1, 2-16:1, 3-18:1, 4-16:1) [mitochondrial membrane] + 1-acylglycerophosphocholine (18:0) [mitochondrial membrane]
   Genes: TAZ1

736. MLCL (2-16:1, 3-18:1, 4-16:1):PC (1-18:1, 2-16:1) acyltransferase, mitochondrial membrane (reversible) (No1)
   cardiolipin (1-16:1, 2-16:1, 3-18:1, 4-16:1) [mitochondrial membrane] + 1-acylglycerophosphocholine (18:1) [mitochondrial membrane] + 8.2305e-06 prot_Q06510 [cytoplasm] → monolysocardiolipin (2-16:1, 3-18:1, 4-16:1) [mitochondrial membrane] + phosphatidylcholine (1-18:1, 2-16:1) [mitochondrial membrane]
   Genes: TAZ1

737. MLCL (2-16:1, 3-18:1, 4-16:1):PC (1-18:1, 2-16:1) acyltransferase, mitochondrial membrane (No1)
   monolysocardiolipin (2-16:1, 3-18:1, 4-16:1) [mitochondrial membrane] + phosphatidylcholine (1-18:1, 2-16:1) [mitochondrial membrane] + 8.2305e-06 prot_Q06510 [cytoplasm] → cardiolipin (1-16:1, 2-16:1, 3-18:1, 4-16:1) [mitochondrial membrane] + 1-acylglycerophosphocholine (18:1) [mitochondrial membrane]
   Genes: TAZ1

738. MLCL (1-16:1, 2-16:1, 4-16:1):PC (1-16:0, 2-18:1) acyltransferase, mitochondrial membrane (reversible) (No1)
   cardiolipin (1-16:1, 2-16:1, 3-18:1, 4-16:1) [mitochondrial membrane] + 1-acylglycerophosphocholine (16:0) [mitochondrial membrane] + 8.2305e-06 prot_Q06510 [cytoplasm] → monolysocardiolipin (1-16:1, 2-16:1, 4-16:1) [mitochondrial membrane] + phosphatidylcholine (1-16:0, 2-18:1) [mitochondrial membrane]
   Genes: TAZ1

739. MLCL (1-16:1, 2-16:1, 4-16:1):PC (1-16:1, 2-18:1) acyltransferase, mitochondrial membrane (No1)
   monolysocardiolipin (1-16:1, 2-16:1, 4-16:1) [mitochondrial membrane] + phosphatidylcholine (1-16:1, 2-18:1) [mitochondrial membrane] + 8.2305e-06 prot_Q06510 [cytoplasm] → cardiolipin (1-16:1, 2-16:1, 3-18:1, 4-16:1) [mitochondrial membrane] + 1-acylglycerophosphocholine (16:1) [mitochondrial membrane]
   Genes: TAZ1

740. MLCL (1-16:1, 2-16:1, 4-16:1):PC (1-16:1, 2-18:1) acyltransferase, mitochondrial membrane (reversible) (No1)
   cardiolipin (1-16:1, 2-16:1, 3-18:1, 4-16:1) [mitochondrial membrane] + 1-acylglycerophosphocholine (16:1) [mitochondrial membrane] + 8.2305e-06 prot_Q06510 [cytoplasm] → monolysocardiolipin (1-16:1, 2-16:1, 4-16:1) [mitochondrial membrane] + phosphatidylcholine (1-16:1, 2-18:1) [mitochondrial membrane]
   Genes: TAZ1

741. MLCL (1-16:1, 2-16:1, 4-16:1):PC (1-18:0, 2-18:1) acyltransferase, mitochondrial membrane (No1)
   monolysocardiolipin (1-16:1, 2-16:1, 4-16:1) [mitochondrial membrane] + phosphatidylcholine (1-18:0, 2-18:1) [mitochondrial membrane] + 8.2305e-06 prot_Q06510 [cytoplasm] → cardiolipin (1-16:1, 2-16:1, 3-18:1, 4-16:1) [mitochondrial membrane] + 1-acylglycerophosphocholine (18:0) [mitochondrial membrane]
   Genes: TAZ1

742. MLCL (1-16:1, 2-16:1, 4-16:1):PC (1-18:0, 2-18:1) acyltransferase, mitochondrial membrane (reversible) (No1)
   cardiolipin (1-16:1, 2-16:1, 3-18:1, 4-16:1) [mitochondrial membrane] + 1-acylglycerophosphocholine (18:0) [mitochondrial membrane] + 8.2305e-06 prot_Q06510 [cytoplasm] → monolysocardiolipin (1-16:1, 2-16:1, 4-16:1) [mitochondrial membrane] + phosphatidylcholine (1-18:0, 2-18:1) [mitochondrial membrane]
   Genes: TAZ1

743. MLCL (1-16:1, 2-16:1, 4-16:1):PC (1-18:1, 2-18:1) acyltransferase, mitochondrial membrane (No1)
   monolysocardiolipin (1-16:1, 2-16:1, 4-16:1) [mitochondrial membrane] + phosphatidylcholine (1-18:1, 2-18:1) [mitochondrial membrane] + 8.2305e-06 prot_Q06510 [cytoplasm] → cardiolipin (1-16:1, 2-16:1, 3-18:1, 4-16:1) [mitochondrial membrane] + 1-acylglycerophosphocholine (18:1) [mitochondrial membrane]
   Genes: TAZ1

744. MLCL (1-16:1, 2-16:1, 4-16:1):PC (1-18:1, 2-18:1) acyltransferase, mitochondrial membrane (reversible) (No1)
   cardiolipin (1-16:1, 2-16:1, 3-18:1, 4-16:1) [mitochondrial membrane] + 1-acylglycerophosphocholine (18:1) [mitochondrial membrane] + 8.2305e-06 prot_Q06510 [cytoplasm] → monolysocardiolipin (1-16:1, 2-16:1, 4-16:1) [mitochondrial membrane] + phosphatidylcholine (1-18:1, 2-18:1) [mitochondrial membrane]
   Genes: TAZ1

745. MLCL (2-16:1, 3-16:0, 4-16:1):PC (1-18:1, 2-18:1) acyltransferase, mitochondrial membrane (No1)
   monolysocardiolipin (2-16:1, 3-16:0, 4-16:1) [mitochondrial membrane] + phosphatidylcholine (1-18:1, 2-18:1) [mitochondrial membrane] + 8.2305e-06 prot_Q06510 [cytoplasm] → cardiolipin (1-18:1, 2-16:1, 3-16:0, 4-16:1) [mitochondrial membrane] + 1-acylglycerophosphocholine (18:1) [mitochondrial membrane]
   Genes: TAZ1

746. CL (1-18:1, 2-16:1, 3-16:0, 4-16:1) phospholipase (3-position), mitochondrial membrane (No1)
   H2O [mitochondrial membrane] + cardiolipin (1-18:1, 2-16:1, 3-16:0, 4-16:1) [mitochondrial membrane] + 1.7253e-06 prot_P53264 [cytoplasm] → H+ [mitochondrial membrane] + palmitate [mitochondrial membrane] + monolysocardiolipin (1-18:1, 2-16:1, 4-16:1) [mitochondrial membrane]
   Genes: CLD1

747. MLCL (1-18:1, 2-16:1, 4-16:1):PC (1-16:0, 2-16:1) acyltransferase, mitochondrial membrane (No1)
   monolysocardiolipin (1-18:1, 2-16:1, 4-16:1) [mitochondrial membrane] + phosphatidylcholine (1-16:0, 2-16:1) [mitochondrial membrane] + 8.2305e-06 prot_Q06510 [cytoplasm] → cardiolipin (1-18:1, 2-16:1, 3-16:1, 4-16:1) [mitochondrial membrane] + 1-acylglycerophosphocholine (16:0) [mitochondrial membrane]
   Genes: TAZ1

748. MLCL (2-16:1, 3-16:1, 4-16:1):PC (1-16:0, 2-18:1) acyltransferase, mitochondrial membrane (reversible) (No1)
   cardiolipin (1-18:1, 2-16:1, 3-16:1, 4-16:1) [mitochondrial membrane] + 1-acylglycerophosphocholine (16:0) [mitochondrial membrane] + 8.2305e-06 prot_Q06510 [cytoplasm] → monolysocardiolipin (2-16:1, 3-16:1, 4-16:1) [mitochondrial membrane] + phosphatidylcholine (1-16:0, 2-18:1) [mitochondrial membrane]
   Genes: TAZ1

749. MLCL (2-16:1, 3-16:1, 4-16:1):PC (1-16:0, 2-18:1) acyltransferase, mitochondrial membrane (No1)
   monolysocardiolipin (2-16:1, 3-16:1, 4-16:1) [mitochondrial membrane] + phosphatidylcholine (1-16:0, 2-18:1) [mitochondrial membrane] + 8.2305e-06 prot_Q06510 [cytoplasm] → cardiolipin (1-18:1, 2-16:1, 3-16:1, 4-16:1) [mitochondrial membrane] + 1-acylglycerophosphocholine (16:0) [mitochondrial membrane]
   Genes: TAZ1

750. MLCL (2-16:1, 3-16:1, 4-16:1):PC (1-16:1, 2-18:1) acyltransferase, mitochondrial membrane (reversible) (No1)
   cardiolipin (1-18:1, 2-16:1, 3-16:1, 4-16:1) [mitochondrial membrane] + 1-acylglycerophosphocholine (16:1) [mitochondrial membrane] + 8.2305e-06 prot_Q06510 [cytoplasm] → monolysocardiolipin (2-16:1, 3-16:1, 4-16:1) [mitochondrial membrane] + phosphatidylcholine (1-16:1, 2-18:1) [mitochondrial membrane]
   Genes: TAZ1

751. MLCL (2-16:1, 3-16:1, 4-16:1):PC (1-16:1, 2-18:1) acyltransferase, mitochondrial membrane (No1)
   monolysocardiolipin (2-16:1, 3-16:1, 4-16:1) [mitochondrial membrane] + phosphatidylcholine (1-16:1, 2-18:1) [mitochondrial membrane] + 8.2305e-06 prot_Q06510 [cytoplasm] → cardiolipin (1-18:1, 2-16:1, 3-16:1, 4-16:1) [mitochondrial membrane] + 1-acylglycerophosphocholine (16:1) [mitochondrial membrane]
   Genes: TAZ1

752. MLCL (2-16:1, 3-16:1, 4-16:1):PC (1-18:0, 2-18:1) acyltransferase, mitochondrial membrane (reversible) (No1)
   cardiolipin (1-18:1, 2-16:1, 3-16:1, 4-16:1) [mitochondrial membrane] + 1-acylglycerophosphocholine (18:0) [mitochondrial membrane] + 8.2305e-06 prot_Q06510 [cytoplasm] → monolysocardiolipin (2-16:1, 3-16:1, 4-16:1) [mitochondrial membrane] + phosphatidylcholine (1-18:0, 2-18:1) [mitochondrial membrane]
   Genes: TAZ1

753. MLCL (2-16:1, 3-16:1, 4-16:1):PC (1-18:0, 2-18:1) acyltransferase, mitochondrial membrane (No1)
   monolysocardiolipin (2-16:1, 3-16:1, 4-16:1) [mitochondrial membrane] + phosphatidylcholine (1-18:0, 2-18:1) [mitochondrial membrane] + 8.2305e-06 prot_Q06510 [cytoplasm] → cardiolipin (1-18:1, 2-16:1, 3-16:1, 4-16:1) [mitochondrial membrane] + 1-acylglycerophosphocholine (18:0) [mitochondrial membrane]
   Genes: TAZ1

754. MLCL (2-16:1, 3-16:1, 4-16:1):PC (1-18:1, 2-18:1) acyltransferase, mitochondrial membrane (reversible) (No1)
   cardiolipin (1-18:1, 2-16:1, 3-16:1, 4-16:1) [mitochondrial membrane] + 1-acylglycerophosphocholine (18:1) [mitochondrial membrane] + 8.2305e-06 prot_Q06510 [cytoplasm] → monolysocardiolipin (2-16:1, 3-16:1, 4-16:1) [mitochondrial membrane] + phosphatidylcholine (1-18:1, 2-18:1) [mitochondrial membrane]
   Genes: TAZ1

755. MLCL (2-16:1, 3-16:1, 4-16:1):PC (1-18:1, 2-18:1) acyltransferase, mitochondrial membrane (No1)
   monolysocardiolipin (2-16:1, 3-16:1, 4-16:1) [mitochondrial membrane] + phosphatidylcholine (1-18:1, 2-18:1) [mitochondrial membrane] + 8.2305e-06 prot_Q06510 [cytoplasm] → cardiolipin (1-18:1, 2-16:1, 3-16:1, 4-16:1) [mitochondrial membrane] + 1-acylglycerophosphocholine (18:1) [mitochondrial membrane]
   Genes: TAZ1

756. MLCL (1-18:1, 2-16:1, 4-16:1):PC (1-16:0, 2-16:1) acyltransferase, mitochondrial membrane (reversible) (No1)
   cardiolipin (1-18:1, 2-16:1, 3-16:1, 4-16:1) [mitochondrial membrane] + 1-acylglycerophosphocholine (16:0) [mitochondrial membrane] + 8.2305e-06 prot_Q06510 [cytoplasm] → monolysocardiolipin (1-18:1, 2-16:1, 4-16:1) [mitochondrial membrane] + phosphatidylcholine (1-16:0, 2-16:1) [mitochondrial membrane]
   Genes: TAZ1

757. MLCL (1-18:1, 2-16:1, 4-16:1):PC (1-16:1, 2-16:1) acyltransferase, mitochondrial membrane (No1)
   monolysocardiolipin (1-18:1, 2-16:1, 4-16:1) [mitochondrial membrane] + phosphatidylcholine (1-16:1, 2-16:1) [mitochondrial membrane] + 8.2305e-06 prot_Q06510 [cytoplasm] → cardiolipin (1-18:1, 2-16:1, 3-16:1, 4-16:1) [mitochondrial membrane] + 1-acylglycerophosphocholine (16:1) [mitochondrial membrane]
   Genes: TAZ1

758. MLCL (1-18:1, 2-16:1, 4-16:1):PC (1-16:1, 2-16:1) acyltransferase, mitochondrial membrane (reversible) (No1)
   cardiolipin (1-18:1, 2-16:1, 3-16:1, 4-16:1) [mitochondrial membrane] + 1-acylglycerophosphocholine (16:1) [mitochondrial membrane] + 8.2305e-06 prot_Q06510 [cytoplasm] → monolysocardiolipin (1-18:1, 2-16:1, 4-16:1) [mitochondrial membrane] + phosphatidylcholine (1-16:1, 2-16:1) [mitochondrial membrane]
   Genes: TAZ1

759. MLCL (1-18:1, 2-16:1, 4-16:1):PC (1-18:0, 2-16:1) acyltransferase, mitochondrial membrane (No1)
   monolysocardiolipin (1-18:1, 2-16:1, 4-16:1) [mitochondrial membrane] + phosphatidylcholine (1-18:0, 2-16:1) [mitochondrial membrane] + 8.2305e-06 prot_Q06510 [cytoplasm] → cardiolipin (1-18:1, 2-16:1, 3-16:1, 4-16:1) [mitochondrial membrane] + 1-acylglycerophosphocholine (18:0) [mitochondrial membrane]
   Genes: TAZ1

760. MLCL (1-18:1, 2-16:1, 4-16:1):PC (1-18:0, 2-16:1) acyltransferase, mitochondrial membrane (reversible) (No1)
   cardiolipin (1-18:1, 2-16:1, 3-16:1, 4-16:1) [mitochondrial membrane] + 1-acylglycerophosphocholine (18:0) [mitochondrial membrane] + 8.2305e-06 prot_Q06510 [cytoplasm] → monolysocardiolipin (1-18:1, 2-16:1, 4-16:1) [mitochondrial membrane] + phosphatidylcholine (1-18:0, 2-16:1) [mitochondrial membrane]
   Genes: TAZ1

761. MLCL (1-18:1, 2-16:1, 4-16:1):PC (1-18:1, 2-16:1) acyltransferase, mitochondrial membrane (No1)
   monolysocardiolipin (1-18:1, 2-16:1, 4-16:1) [mitochondrial membrane] + phosphatidylcholine (1-18:1, 2-16:1) [mitochondrial membrane] + 8.2305e-06 prot_Q06510 [cytoplasm] → cardiolipin (1-18:1, 2-16:1, 3-16:1, 4-16:1) [mitochondrial membrane] + 1-acylglycerophosphocholine (18:1) [mitochondrial membrane]
   Genes: TAZ1

762. MLCL (1-18:1, 2-16:1, 4-16:1):PC (1-18:1, 2-16:1) acyltransferase, mitochondrial membrane (reversible) (No1)
   cardiolipin (1-18:1, 2-16:1, 3-16:1, 4-16:1) [mitochondrial membrane] + 1-acylglycerophosphocholine (18:1) [mitochondrial membrane] + 8.2305e-06 prot_Q06510 [cytoplasm] → monolysocardiolipin (1-18:1, 2-16:1, 4-16:1) [mitochondrial membrane] + phosphatidylcholine (1-18:1, 2-16:1) [mitochondrial membrane]
   Genes: TAZ1

763. MLCL (1-18:1, 2-16:1, 4-16:1):PC (1-16:0, 2-18:1) acyltransferase, mitochondrial membrane (No1)
   monolysocardiolipin (1-18:1, 2-16:1, 4-16:1) [mitochondrial membrane] + phosphatidylcholine (1-16:0, 2-18:1) [mitochondrial membrane] + 8.2305e-06 prot_Q06510 [cytoplasm] → cardiolipin (1-18:1, 2-16:1, 3-18:1, 4-16:1) [mitochondrial membrane] + 1-acylglycerophosphocholine (16:0) [mitochondrial membrane]
   Genes: TAZ1

764. MLCL (2-16:1, 3-18:1, 4-16:1):PC (1-16:0, 2-18:1) acyltransferase, mitochondrial membrane (reversible) (No1)
   cardiolipin (1-18:1, 2-16:1, 3-18:1, 4-16:1) [mitochondrial membrane] + 1-acylglycerophosphocholine (16:0) [mitochondrial membrane] + 8.2305e-06 prot_Q06510 [cytoplasm] → monolysocardiolipin (2-16:1, 3-18:1, 4-16:1) [mitochondrial membrane] + phosphatidylcholine (1-16:0, 2-18:1) [mitochondrial membrane]
   Genes: TAZ1

765. MLCL (2-16:1, 3-18:1, 4-16:1):PC (1-16:0, 2-18:1) acyltransferase, mitochondrial membrane (No1)
   monolysocardiolipin (2-16:1, 3-18:1, 4-16:1) [mitochondrial membrane] + phosphatidylcholine (1-16:0, 2-18:1) [mitochondrial membrane] + 8.2305e-06 prot_Q06510 [cytoplasm] → cardiolipin (1-18:1, 2-16:1, 3-18:1, 4-16:1) [mitochondrial membrane] + 1-acylglycerophosphocholine (16:0) [mitochondrial membrane]
   Genes: TAZ1

766. MLCL (2-16:1, 3-18:1, 4-16:1):PC (1-16:1, 2-18:1) acyltransferase, mitochondrial membrane (reversible) (No1)
   cardiolipin (1-18:1, 2-16:1, 3-18:1, 4-16:1) [mitochondrial membrane] + 1-acylglycerophosphocholine (16:1) [mitochondrial membrane] + 8.2305e-06 prot_Q06510 [cytoplasm] → monolysocardiolipin (2-16:1, 3-18:1, 4-16:1) [mitochondrial membrane] + phosphatidylcholine (1-16:1, 2-18:1) [mitochondrial membrane]
   Genes: TAZ1

767. MLCL (2-16:1, 3-18:1, 4-16:1):PC (1-16:1, 2-18:1) acyltransferase, mitochondrial membrane (No1)
   monolysocardiolipin (2-16:1, 3-18:1, 4-16:1) [mitochondrial membrane] + phosphatidylcholine (1-16:1, 2-18:1) [mitochondrial membrane] + 8.2305e-06 prot_Q06510 [cytoplasm] → cardiolipin (1-18:1, 2-16:1, 3-18:1, 4-16:1) [mitochondrial membrane] + 1-acylglycerophosphocholine (16:1) [mitochondrial membrane]
   Genes: TAZ1

768. MLCL (2-16:1, 3-18:1, 4-16:1):PC (1-18:0, 2-18:1) acyltransferase, mitochondrial membrane (reversible) (No1)
   cardiolipin (1-18:1, 2-16:1, 3-18:1, 4-16:1) [mitochondrial membrane] + 1-acylglycerophosphocholine (18:0) [mitochondrial membrane] + 8.2305e-06 prot_Q06510 [cytoplasm] → monolysocardiolipin (2-16:1, 3-18:1, 4-16:1) [mitochondrial membrane] + phosphatidylcholine (1-18:0, 2-18:1) [mitochondrial membrane]
   Genes: TAZ1

769. MLCL (2-16:1, 3-18:1, 4-16:1):PC (1-18:0, 2-18:1) acyltransferase, mitochondrial membrane (No1)
   monolysocardiolipin (2-16:1, 3-18:1, 4-16:1) [mitochondrial membrane] + phosphatidylcholine (1-18:0, 2-18:1) [mitochondrial membrane] + 8.2305e-06 prot_Q06510 [cytoplasm] → cardiolipin (1-18:1, 2-16:1, 3-18:1, 4-16:1) [mitochondrial membrane] + 1-acylglycerophosphocholine (18:0) [mitochondrial membrane]
   Genes: TAZ1

770. MLCL (2-16:1, 3-18:1, 4-16:1):PC (1-18:1, 2-18:1) acyltransferase, mitochondrial membrane (reversible) (No1)
   cardiolipin (1-18:1, 2-16:1, 3-18:1, 4-16:1) [mitochondrial membrane] + 1-acylglycerophosphocholine (18:1) [mitochondrial membrane] + 8.2305e-06 prot_Q06510 [cytoplasm] → monolysocardiolipin (2-16:1, 3-18:1, 4-16:1) [mitochondrial membrane] + phosphatidylcholine (1-18:1, 2-18:1) [mitochondrial membrane]
   Genes: TAZ1

771. MLCL (2-16:1, 3-18:1, 4-16:1):PC (1-18:1, 2-18:1) acyltransferase, mitochondrial membrane (No1)
   monolysocardiolipin (2-16:1, 3-18:1, 4-16:1) [mitochondrial membrane] + phosphatidylcholine (1-18:1, 2-18:1) [mitochondrial membrane] + 8.2305e-06 prot_Q06510 [cytoplasm] → cardiolipin (1-18:1, 2-16:1, 3-18:1, 4-16:1) [mitochondrial membrane] + 1-acylglycerophosphocholine (18:1) [mitochondrial membrane]
   Genes: TAZ1

772. MLCL (1-18:1, 2-16:1, 4-16:1):PC (1-16:0, 2-18:1) acyltransferase, mitochondrial membrane (reversible) (No1)
   cardiolipin (1-18:1, 2-16:1, 3-18:1, 4-16:1) [mitochondrial membrane] + 1-acylglycerophosphocholine (16:0) [mitochondrial membrane] + 8.2305e-06 prot_Q06510 [cytoplasm] → monolysocardiolipin (1-18:1, 2-16:1, 4-16:1) [mitochondrial membrane] + phosphatidylcholine (1-16:0, 2-18:1) [mitochondrial membrane]
   Genes: TAZ1

773. MLCL (1-18:1, 2-16:1, 4-16:1):PC (1-16:1, 2-18:1) acyltransferase, mitochondrial membrane (No1)
   monolysocardiolipin (1-18:1, 2-16:1, 4-16:1) [mitochondrial membrane] + phosphatidylcholine (1-16:1, 2-18:1) [mitochondrial membrane] + 8.2305e-06 prot_Q06510 [cytoplasm] → cardiolipin (1-18:1, 2-16:1, 3-18:1, 4-16:1) [mitochondrial membrane] + 1-acylglycerophosphocholine (16:1) [mitochondrial membrane]
   Genes: TAZ1

774. MLCL (1-18:1, 2-16:1, 4-16:1):PC (1-16:1, 2-18:1) acyltransferase, mitochondrial membrane (reversible) (No1)
   cardiolipin (1-18:1, 2-16:1, 3-18:1, 4-16:1) [mitochondrial membrane] + 1-acylglycerophosphocholine (16:1) [mitochondrial membrane] + 8.2305e-06 prot_Q06510 [cytoplasm] → monolysocardiolipin (1-18:1, 2-16:1, 4-16:1) [mitochondrial membrane] + phosphatidylcholine (1-16:1, 2-18:1) [mitochondrial membrane]
   Genes: TAZ1

Subsystem: Glycerophospholipid metabolism